A KEGG organism pathway
Organism: Clostridiales bacterium FE2010 (Prokaryotes > Bacteria > Clostridia > unclassified Eubacteriales)
Derived from the reference map by orthology, which does not show that the pathway is active here.
Only part of this genome's gene assignments is listed here.

Genes
secA (JS518_12940): preprotein translocase subunit SecA [K03070; EC 7.4.2.8]
secD (JS518_11770): preprotein translocase subunit SecD [K03072]
secE (JS518_03265): preprotein translocase subunit SecE [K03073]
secF (JS518_11775): preprotein translocase subunit SecF [K03074]
secG (JS518_07200): preprotein translocase subunit SecG [K03075]
secY (JS518_01005): preprotein translocase subunit SecY [K03076]
ffh (JS518_05640): signal recognition particle protein [K03106; EC 3.6.5.4]
ftsY (JS518_11810): signal recognition particle-docking protein FtsY [K03110]
tatB (JS518_01450): sec-independent protein translocase protein TatB [K03117]
tatC (JS518_01460): sec-independent protein translocase protein TatC [K03118]
yajC (JS518_05215): preprotein translocase subunit YajC [K03210]
JS518_11825: YidC/Oxa1 family membrane protein insertase [K03217]

Name of this pathway: Bacterial secretion system - Clostridiales bacterium FE2010
KEGG pathway cbaf03070
Class: Environmental Information Processing > Membrane transport
